Porphyrin metabolism - Luteibacter rhizovicinus DSM 16549
KEGG pathway lrz00860
Organism: Luteibacter rhizovicinus DSM 16549 (Prokaryotes > Bacteria > other Gammaproteobacteria > Luteibacter)
Genes are placed on KEGG's reference pathway by orthology. The organism may not use every step.
Class: Metabolism > Metabolism of cofactors and vitamins

[Heme biosynthesis, plants and bacteria, glutamate => heme (module M00121, complete in this genome)]
(1) L-Glutamate => L-Glutamyl-tRNA(Glu). tRNA(Glu) + L-Glutamate + ATP <=> L-Glutamyl-tRNA(Glu) + Diphosphate + AMP (R05578, EC 6.1.1.17). Catalysed by glutamyl-tRNA synthetase: BJI69_15470.
(2) L-Glutamyl-tRNA(Glu) => (S)-4-Amino-5-oxopentanoate. L-Glutamyl-tRNA(Glu) + NADPH + H+ <=> (S)-4-Amino-5-oxopentanoate + tRNA(Glu) + NADP+ (R04109, EC 1.2.1.70). Catalysed by glutamyl-tRNA reductase: BJI69_11900.
(3) (S)-4-Amino-5-oxopentanoate => 5-Aminolevulinate. 5-Aminolevulinate <=> (S)-4-Amino-5-oxopentanoate (R02272, EC 5.4.3.8). Catalysed by glutamate-1-semialdehyde 2,1-aminomutase: BJI69_10060.
(4) 5-Aminolevulinate => Porphobilinogen. 2 5-Aminolevulinate <=> Porphobilinogen + 2 H2O (R00036, EC 4.2.1.24). Catalysed by porphobilinogen synthase: BJI69_05360.
(5) Porphobilinogen => Hydroxymethylbilane. 4 Porphobilinogen + H2O <=> Hydroxymethylbilane + 4 Ammonia (R00084, EC 2.5.1.61). Catalysed by hydroxymethylbilane synthase: BJI69_07620.
(6) Hydroxymethylbilane => Uroporphyrinogen III. Hydroxymethylbilane <=> Uroporphyrinogen III + H2O (R03165, EC 4.2.1.75). Catalysed by uroporphyrinogen-III synthase: BJI69_04625.
(7) Uroporphyrinogen III => Coproporphyrinogen III. Uroporphyrinogen III <=> Coproporphyrinogen III + 4 CO2 (R03197, EC 4.1.1.37). Catalysed by uroporphyrinogen decarboxylase: BJI69_12765.
(8) Coproporphyrinogen III => Protoporphyrinogen IX. Coproporphyrinogen III + Oxygen <=> Protoporphyrinogen IX + 2 CO2 + 2 H2O (R03220, EC 1.3.3.3). Catalysed by coproporphyrinogen III oxidase: BJI69_05745.
(9) Protoporphyrinogen IX => Protoporphyrin. Protoporphyrinogen IX + 3 Acceptor <=> Protoporphyrin + 3 Reduced acceptor (R12605, EC 1.3.99.-). Catalysed by protoporphyrinogen IX oxidase: BJI69_13255.
(10) Protoporphyrin => Heme. Protoporphyrin + Fe2+ <=> Heme + 2 H+ (R00310, EC 4.98.1.1). Catalysed by protoporphyrin/coproporphyrin ferrochelatase: BJI69_15350, BJI69_09505.

[Further reactions]
  Uroporphyrinogen III => Precorrin 2. 2 S-Adenosyl-L-methionine + Uroporphyrinogen III <=> 2 S-Adenosyl-L-homocysteine + Precorrin 2 (R03194, EC 2.1.1.107). Catalysed by uroporphyrin-III C-methyltransferase: BJI69_04620.
  Cob(II)yrinate a,c diamide => Adenosyl cobyrinate a,c diamide. 2 ATP + 2 Cob(II)yrinate a,c diamide + [Reduced NADPH---hemoprotein reductase] <=> 2 Triphosphate + 2 Adenosyl cobyrinate a,c diamide + [Oxidized NADPH---hemoprotein reductase] (R12184, EC 2.5.1.17). Catalysed by cob(I)alamin adenosyltransferase: BJI69_03620.
  Coproporphyrin III => Fe-coproporphyrin III. Fe-coproporphyrin III + 2 H+ <=> Coproporphyrin III + Fe2+ (R11329, EC 4.99.1.9). Catalysed by protoporphyrin/coproporphyrin ferrochelatase: BJI69_15350, BJI69_09505.
  Glycine => 5-Aminolevulinate. Succinyl-CoA + Glycine <=> 5-Aminolevulinate + CoA + CO2 (R00830, EC 2.3.1.37). Catalysed by 5-aminolevulinate synthase: BJI69_15345.
  Cob(I)yrinate a,c diamide => Adenosyl cobyrinate a,c diamide. Cob(I)yrinate a,c diamide + ATP <=> Adenosyl cobyrinate a,c diamide + Triphosphate (R05220, EC 2.5.1.17). Catalysed by cob(I)alamin adenosyltransferase: BJI69_03620.
  Uroporphyrinogen I => Coproporphyrinogen I. Uroporphyrinogen I <=> Coproporphyrinogen I + 4 CO2 (R04972, EC 4.1.1.37). Catalysed by uroporphyrinogen decarboxylase: BJI69_12765.
  Fe2+ => Fe3+. Oxygen + 4 Fe2+ + 4 H+ <=> 4 Fe3+ + 2 H2O (R00078, EC 1.16.3.1). Catalysed by bacterioferritin: BJI69_05895.
  Heme => Heme O. Heme + H2O + trans,trans-Farnesyl diphosphate <=> Heme O + Diphosphate (R07411, EC 2.5.1.141). Catalysed by heme o synthase: BJI69_09495.
  Heme O => Heme A. Heme O + H2O + 2 Acceptor <=> Heme A + 2 Reduced acceptor (R07412, EC 1.17.99.9). Catalysed by heme a synthase: BJI69_09490.
  Cob(I)alamin => Cobamide coenzyme. ATP + Cob(I)alamin <=> Triphosphate + Cobamide coenzyme (R01492, EC 2.5.1.17). Catalysed by cob(I)alamin adenosyltransferase: BJI69_03620.
  Cobinamide => Adenosyl cobinamide. ATP + Cobinamide <=> Triphosphate + Adenosyl cobinamide (R07268, EC 2.5.1.17). Catalysed by cob(I)alamin adenosyltransferase: BJI69_03620.

[Modules complete in this genome]
  Heme biosynthesis, plants and bacteria, glutamate => heme (M00121)
